Organism: Streptomyces apricus. Proteins placed by automatic annotation (unreviewed entries).

Sub-pathway: L-glutamate from L-proline
Step 1 of 2: proline dehydrogenase (EC 1.5.5.2). Genes: FGF04_02075 (A0A5B0BMY6)
  L-proline + a quinone = (S)-1-pyrroline-5-carboxylate + a quinol + H(+) [RHEA:23784]
Step 2 of 2: L-glutamate gamma-semialdehyde dehydrogenase (EC 1.2.1.88). Genes: pruA (FGF04_02070, A0A5B0BMK2)
  L-glutamate 5-semialdehyde + NAD(+) + H2O = L-glutamate + NADH + 2 H(+) [RHEA:30235]

Pathway: L-proline degradation into L-glutamate (amino-acid degradation) in Streptomyces apricus.
